Organism: Gracilibacillus thailandensis. Proteins placed by automatic annotation (unreviewed entries).

Sub-pathway: (S)-allantoin from urate
Step 3 of 3: 2-oxo-4-hydroxy-4-carboxy-5-ureidoimidazoline decarboxylase (EC 4.1.1.97). Genes: uraD (GH885_00445, A0A6N7QS23)
  5-hydroxy-2-oxo-4-ureido-2,5-dihydro-1H-imidazole-5-carboxylate + H(+) = (S)-allantoin + CO2 [RHEA:26301]

Pathway: urate degradation (purine metabolism) in Gracilibacillus thailandensis.
